# Chromatin organisation > post-translational histone modification > histone lysine methylation > class-I histone methyltransferase activities > PRC2 histone methylation complex > VRN/FIS/EMF core subcomplexes > component FIE

Organism: Oropetium thomaeum
Source: MapMan bin assignment (PLAZA 5.0)

Genes assigned to this bin (3):
- Ot_Chr9_g23322
- Ot_Chr9_gn39376
- Ot_Chr2_gn32387

Identifier: 12.3.3.2.1.1.2
Parent bin: Chromatin organisation > post-translational histone modification > histone lysine methylation > class-I histone methyltransferase activities > PRC2 histone methylation complex > VRN/FIS/EMF core subcomplexes
